One subsystem of EMBL GEMs Hespellia stercorisuis DSM 15480, a genome-scale metabolic model of Hespellia stercorisuis DSM 15480: 8 reactions and 7 genes.
The model file names no subsystems; reactions are grouped by the subsystem or pathway that their identifiers have in BiGG, VMH, KEGG or MetaCyc, so a group may be only a fragment of its pathway.

1. Alanyl aminopeptidase (cys-gly), EC 3.4.13.18
   Cys-Gly + H2O → L-Cysteine + Glycine  (cytosol)
   Genes: WP_073104241.1 or WP_073112421.1

2. Cysteine synthase  Thiosulfate, EC 2.5.1.47, 2.5.1.49, 4.2.99.8
   O-Acetyl-L-serine + Reduced thioredoxin + Thiosulfate ⇌ Acetate + L-Cysteine + H+ + Sulfite + Oxidized thioredoxin  (cytosol)

3. Cysteine desulfurase
   L-Cysteine → L-Alanine + Sulfur  (cytosol)
   Genes: WP_073112421.1

4. 3',5'-bisphosphate nucleotidase, EC 3.1.3.7
   H2O + Adenosine 3',5'-bisphosphate → AMP + Phosphate  (cytosol)

5. Sulfate adenyltransferase, EC 2.7.7.4
   ATP + GTP + H2O + Sulfate → Adenosine 5'-phosphosulfate + GDP + Phosphate + Diphosphate  (cytosol)
   Genes: WP_073104595.1

6. Adenylyl-sulfate kinase, EC 2.7.1.25
   Adenosine 5'-phosphosulfate + ATP → ADP + H+ + 3'-Phosphoadenylyl sulfate  (cytosol)
   Genes: WP_073111699.1

7. Serine O-acetyltransferase, EC 2.3.1.30
   Acetyl-CoA + L-Serine ⇌ O-Acetyl-L-serine + Coenzyme A  (cytosol)
   Genes: WP_073112948.1 or WP_073113142.1

8. Cysteine synthase, EC 2.5.1.65
   O-Acetyl-L-serine + Hydrogen sulfide → Acetate + L-Cysteine + H+  (cytosol)
   Genes: WP_073107557.1

Subsystem: Cysteine Metabolism